Gluconeogenesis in Proteiniborus ethanoligenes

Class: Carbohydrate biosynthesis. Proteins placed by automatic annotation (unreviewed entries).

Member: pyruvate, water dikinase (EC 2.7.9.2). Genes: SAMN05660462_01385 (A0A1H3P831)
  pyruvate + ATP + H2O = phosphoenolpyruvate + AMP + phosphate + 2 H(+) [RHEA:11364]
Member: glucose-6-phosphate isomerase (EC 5.3.1.9). Genes: pgi (SAMN05660462_00360, A0A1H3KXD1)
  alpha-D-glucose 6-phosphate = beta-D-fructose 6-phosphate [RHEA:11816]
Member: triose-phosphate isomerase (EC 5.3.1.1). Genes: tpiA (SAMN05660462_02453, A0A1H3RMJ1)
  D-glyceraldehyde 3-phosphate = dihydroxyacetone phosphate [RHEA:18585]
Member: L-serine ammonia-lyase (EC 4.3.1.17). Genes: SAMN05660462_02282 (A0A1H3RA04)
  L-serine = pyruvate + NH4(+) [RHEA:19169]
